Alanine, aspartate and glutamate metabolism - Hungatella hathewayi
KEGG pathway hhj00250
Organism: Hungatella hathewayi (Prokaryotes > Bacteria > Clostridia > Hungatella)
Genes are placed on KEGG's reference pathway by orthology. The organism may not use every step.
Class: Metabolism > Amino acid metabolism

## Reactions
- L-Glutamate <=> Ammonia + 2-Oxoglutarate. L-Glutamate + NADP+ + H2O <=> 2-Oxoglutarate + Ammonia + NADPH + H+ (R00248, EC 1.4.1.13, 1.4.1.4). Catalysed by glutamate dehydrogenase (NADP+): gdhA (NQ487_31525); glutamate synthase (NADPH) large chain: gltB (NQ487_11705); glutamate synthase (NADPH) small chain: gltA (NQ487_08785), NQ487_11710, NQ487_25250.
- L-Glutamine + 2-Oxoglutarate => L-Glutamate. 2 L-Glutamate + NADP+ <=> L-Glutamine + 2-Oxoglutarate + NADPH + H+ (R00114, EC 1.4.1.13). Catalysed by glutamate synthase (NADPH) large chain: gltB; glutamate synthase (NADPH) small chain: gltA, NQ487_11710, NQ487_25250.
- L-Glutamate => L-Glutamine. ATP + L-Glutamate + Ammonia <=> ADP + Orthophosphate + L-Glutamine (R00253, EC 6.3.1.2). Catalysed by glutamine synthetase: NQ487_03845, glnA (NQ487_10340), glnA (NQ487_13310).
- L-Glutamine => Ammonia + L-Glutamate. L-Glutamine + H2O <=> L-Glutamate + Ammonia (R00256, EC 6.3.5.5). Catalysed by carbamoyl-phosphate synthase large subunit: carB (NQ487_10405), carB (NQ487_14295); carbamoyl-phosphate synthase small subunit: NQ487_10400.
- L-Glutamine => Carbamoyl phosphate. 2 ATP + L-Glutamine + HCO3- + H2O <=> 2 ADP + Orthophosphate + L-Glutamate + Carbamoyl phosphate (R00575, EC 6.3.5.5). Catalysed by carbamoyl-phosphate synthase large subunit: carB; carbamoyl-phosphate synthase small subunit: NQ487_10400.
- L-Glutamine => D-Glucosamine 6-phosphate. L-Glutamine + D-Fructose 6-phosphate <=> L-Glutamate + D-Glucosamine 6-phosphate (R00768, EC 2.6.1.16). Catalysed by glutamine---fructose-6-phosphate transaminase (isomerizing): glmS (NQ487_15030).
- L-Glutamine => 5-Phosphoribosylamine. 5-Phosphoribosylamine + Diphosphate + L-Glutamate <=> L-Glutamine + 5-Phospho-alpha-D-ribose 1-diphosphate + H2O (R01072, EC 2.4.2.14). Catalysed by amidophosphoribosyltransferase: purF (NQ487_19545), NQ487_25780.
- L-Aspartate <=> Oxaloacetate. L-Aspartate + 2-Oxoglutarate <=> Oxaloacetate + L-Glutamate (R00355, EC 2.6.1.1). Catalysed by aspartate aminotransferase: NQ487_10250.
- L-Aspartate => L-Asparagine. ATP + L-Aspartate + Ammonia <=> AMP + Diphosphate + L-Asparagine (R00483, EC 6.3.1.1). Catalysed by aspartate--ammonia ligase: asnA (NQ487_02465).
- L-Asparagine => L-Aspartate. L-Asparagine + H2O <=> L-Aspartate + Ammonia (R00485, EC 3.5.1.1). Catalysed by L-asparaginase: NQ487_03635.
- L-Aspartate <=> L-Asparagine. ATP + L-Aspartate + L-Glutamine + H2O <=> AMP + Diphosphate + L-Asparagine + L-Glutamate (R00578, EC 6.3.5.4). Catalysed by asparagine synthase (glutamine-hydrolysing): asnB (NQ487_20410).
- L-Aspartate => N6-(1,2-Dicarboxyethyl)-AMP. GTP + IMP + L-Aspartate <=> GDP + Orthophosphate + N6-(1,2-Dicarboxyethyl)-AMP (R01135, EC 6.3.4.4). Catalysed by adenylosuccinate synthase: NQ487_19530.
- N6-(1,2-Dicarboxyethyl)-AMP => Fumarate. N6-(1,2-Dicarboxyethyl)-AMP <=> Fumarate + AMP (R01083, EC 4.3.2.2). Catalysed by adenylosuccinate lyase: purB (NQ487_19540).
- L-Aspartate => N-Carbamoyl-L-aspartate. Carbamoyl phosphate + L-Aspartate <=> Orthophosphate + N-Carbamoyl-L-aspartate (R01397, EC 2.1.3.2). Catalysed by aspartate carbamoyltransferase catalytic subunit: pyrB (NQ487_15835); aspartate carbamoyltransferase regulatory subunit: NQ487_15840.
- L-Aspartate => N-(L-Arginino)succinate. ATP + L-Citrulline + L-Aspartate <=> AMP + Diphosphate + N-(L-Arginino)succinate (R01954, EC 6.3.4.5). Catalysed by argininosuccinate synthase: NQ487_24000.
- N-(L-Arginino)succinate => Fumarate. N-(L-Arginino)succinate <=> Fumarate + L-Arginine (R01086, EC 4.3.2.1). Catalysed by argininosuccinate lyase: argH (NQ487_06595).
